One subsystem of Gut microbiome atlas model msp_0617, a genome-scale metabolic model of unclassified Sutterellaceae (metagenomic species pangenome msp_0617): 8 reactions.
The model file names no subsystems; reactions are grouped by the subsystem or pathway that their identifiers have in BiGG, VMH, KEGG or MetaCyc, so a group may be only a fragment of its pathway.

reaction | equation | compartment | EC | gene rule | PMID
ATP:pyridoxal 5'-phosphotransferase | ATP + Pyridoxal => ADP + Pyridoxal phosphate | cytosol | 2.7.1.35 | - | -
ATP:pyridoxal 5'-phosphotransferase | ATP + Pyridoxol => ADP + Pyridoxine phosphate | cytosol | 2.7.1.35 | - | -
ATP:pyridoxal 5'-phosphotransferase | ATP + PM => ADP + Pyridoxamine phosphate | cytosol | 2.7.1.35 | - | -
O-Phospho-4-hydroxy-L-threonine:2-oxoglutarate aminotransferase | 2-Oxoglutarate + 4-(Phosphonooxy)-threonine <=> L-Glutamate + 2-Oxo-3-hydroxy-4-phosphobutanoate | cytosol | 2.6.1.52 | - | -
O-Phospho-4-hydroxy-L-threonine phospho-lyase (adding water) | H2O + 4-(Phosphonooxy)-threonine => Phosphate + H+ + 4-Hydroxy-L-threonine | cytosol | 4.2.3.1 | - | -
NAD-dependent threonine 4-phosphate dehydrogenase | NAD + 4-(Phosphonooxy)-threonine <=> NADH + H+ + 2-Amino-3-oxo-4-phosphonooxybutyrate | cytosol | 1.1.1.262 | - | -
rxn05116 | H+ + 2-Amino-3-oxo-4-phosphonooxybutyrate => CO2 + 3-Amino-2-oxopropyl phosphate | cytosol | - | - | -
pyridoxine 5'-phosphate synthase | 1-deoxy-D-xylulose5-phosphate + 3-Amino-2-oxopropyl phosphate => 2 H2O + Phosphate + 2 H+ + Pyridoxine phosphate | cytosol | 2.6.99.2 | - | -

Subsystem: Vitamin B6 metabolism